Lipopolysaccharide Biosynthesis / Recycling in Lactobacillus nagelii DSM 13675
Subsystem of EMBL GEMs Lactobacillus nagelii DSM 13675, a genome-scale metabolic model of Lactobacillus nagelii DSM 13675. It holds 4 reactions.
The model file names no subsystems; reactions are grouped by the subsystem or pathway that their identifiers have in BiGG, VMH, KEGG or MetaCyc, so a group may be only a fragment of its pathway.

- Undecaprenyl phosphate + UDPgalactose => UMP + Undecaprenyl-diphosphate-galactose in the cytosol. Galactosyltransferase LPS O antigen biosynthesis, no gene assigned.
- DTDP-L-rhamnose + Undecaprenyl-diphosphate-galactose => DTDP + H+ + Undecaprenyl-diphosphate-galactose-rhamnose in the cytosol. Rhamnosyl transferase LPS O antigen biosynthesis, no gene assigned.
- GDP-D-mannose + Undecaprenyl-diphosphate-galactose-rhamnose => GDP + H+ + Undecaprenyl-diphosphate-galactose-rhamnose-mannose in the cytosol. Mannosyl transferase LPS O antigen biosynthesis, no gene assigned.
- Undecaprenyl-diphosphate-galactose-rhamnose-mannose + CDP-abequose => CDP + H+ + Undecaprenyl diphosphate galactose-rhamnose-mannose-abequose in the cytosol. Abequosyl transferase LPS O antigen biosynthesis, no gene assigned.